jasmonoyl-L-isoleucine inactivation

Organism: Brassica oleracea var. capitata
Source: Boleracea_capitataCyc enzyme list, placed on PMN pathways by enzyme name (computationally predicted pathway/genome database)

Reaction steps:
1. (+)-7-epi-jasmonoyl-L-isoleucine + NADPH + dioxygen + H+ => (+)-7-epi-12-hydroxyjasmonoyl-L-isoleucine + NADP+ + H2O (EC 1.14.13; RXN-12421)
   enzyme: jasmonoyl-L-amino acid 12-hydroxylase, encoded by Bol045464, Bol037427, Bol013902, Bol019379
2. (+)-7-epi-12-hydroxyjasmonoyl-L-isoleucine + a reduced [NADPH-hemoprotein reductase] + dioxygen => (+)-7-epi-12-oxojasmonoyl-L-isoleucine + an oxidized [NADPH-hemoprotein reductase] + 2 H2O (RXN-18479)
   no enzyme is linked to this step in the database
3. (+)-7-epi-12-oxojasmonoyl-L-isoleucine + a reduced [NADPH-hemoprotein reductase] + dioxygen => (+)-7-epi-12-hydroxy-12-oxojasmonoyl-L-isoleucine + H2O + an oxidized [NADPH-hemoprotein reductase] + H+ (RXN-18480)
   no enzyme is linked to this step in the database
4. (+)-7-epi-12-hydroxyjasmonoyl-L-isoleucine + H2O => cis-tuberonic acid + L-isoleucine (EC 3.5.1.127; RXN-18481)
   enzyme: jasmonoyl-L-isoleucine hydrolase, encoded by Bol038824, Bol031576, Bol019502
   follows step 1
5. UDP-α-D-glucose + cis-tuberonic acid => cis-tuberonic acid glucoside + UDP + H+ (EC 2.4.1.-; RXN-18482)
   no enzyme is linked to this step in the database
6. tuberonic acid + 3'-phosphoadenylyl-sulfate => adenosine 3',5'-bisphosphate + a 12-hydroxyjasmonate sulfate + H+ (EC 2.8.2; RXN-10451)
   enzyme: 12-hydroxyjasmonate sulfotransferase, encoded by Bol008879, Bol043845
   follows step 4

Genes (9): Bol045464, Bol037427, Bol013902, Bol019379, Bol038824, Bol031576, Bol019502, Bol008879, Bol043845

Identifier: PWY-7859
Pathway class: Metabolite Inactivation
Linked pathways: (+)-7-epi-jasmonoyl-L-isoleucine -> jasmonoyl-amino acid conjugates biosynthesis I
Expected taxonomic range: Viridiplantae
Expected taxonomic range: Viridiplantae
References: PMID 27459369, 17995915, 21576464, 25210037, 24467969, 12637544

Summary (from the reference record of this pathway):
Jasmonates, including the conjugate jasmonoyl-L-isoleucine (JA-ILe), are an important class of compounds, related to jasmonic acid, found in many, if not all, plant species. These compounds may participate in a number of biological processes including resistance to herbivores and some pathogens, senescence, reproductive development, and protection against ozone [PMID 16807821, 17513307, 19025383]. The hormonal action of jasmonate is controlled by the precise balance between its biosynthesis and inactivation. One of the main inactivation pathways is the oxidation of jasmonoyl-L-isoleucine at the C-12 position. Three successive oxidation steps, catalyzed by cytochromes P450 CYP94B3 and CYP94C1, can convert the compound to (+)-7-epi-12-hydroxyjasmonoyl-L-isoleucine (12-OHJA), (+)-7-epi-12-oxojasmonoyl-L-isoleucine and (+)-7-epi-12-hydroxy-12-oxojasmonoyl-L-isoleucine [PMID 22215670, 26164240]. The biological role of 12-OHJA is ambiguous. It has been shown to induce tuber formation in potatoes. It appears not to effect root growth and germination in tomato [PMID 17995915], although it does prompt distinct sets of transcriptional changes in that plant [PMID 17995915]. 12OH-JA-Ile is less effective than JA-Ile in promoting COI1-JAZ interaction, although it still maintains some activity as a receptor ligand [PMID 21576464]. 12COOH-JA-Ile, on the other hand, is completely inactive in promoting COI1-JAZ interaction [PMID 25210037]. A branching point exists at the level of (+)-7-epi-12-hydroxyjasmonoyl-L-isoleucine due to the action of hydrolases encoded by the ILL4 and ILL6 genes, which liberate the isoleucyl group, generating cis-tuberonic acid, which so far appears to be inactive. cis-tuberonic acid is known to be sulfated into a 12-hydroxyjasmonate sulfate (12-OHJA) [PMID 17995915] and glucosylated into cis-tuberonic acid glucoside [PMID 24467969]. No biological activity has been attributed to the sulfated 12-OHJA derivative. Unlike methyl JA, a 12-hydroxyjasmonate sulfate does not inhibit germination or root elongation in tomato seedlings [PMID 17995915]. Its fate is also not clear, but it is not likely to be a hydrolyzable storage form of hydroxyjasmonate because the Arabidopsis genome is not predicted to encode sulfatases [PMID 12637544].
